L-homocysteine biosynthesis in Pigmentiphaga litoralis

Class: Amino-acid biosynthesis. Proteins placed by automatic annotation (unreviewed entries).

Sub-pathway: L-homocysteine from S-adenosyl-L-homocysteine
Step 1 of 1: adenosylhomocysteinase (EC 3.13.2.1). Genes: ahcY (FHW18_000855, A0A7Y9LJ38)
  S-adenosyl-L-homocysteine + H2O = L-homocysteine + adenosine [RHEA:21708]
